Gut microbiome atlas model msp_1056: Sulfur metabolism
Organism: unclassified Sutterella (metagenomic species pangenome msp_1056)
3 reactions.
The model file names no subsystems; reactions are grouped by the subsystem or pathway that their identifiers have in BiGG, VMH, KEGG or MetaCyc, so a group may be only a fragment of its pathway.

reaction | equation | compartment | EC | gene rule | PMID
3'-Phospho-5'-adenylyl sulfate 3'(2')-phosphohydrolase | H2O + 3-phosphoadenylylsulfate => Phosphate + H+ + APS | cytosol | 3.1.3.7 | - | -
Sulfite:oxygen oxidoreductase | H2O + O2 + Sulfite => H2O2 + Sulfate + H+ | cytosol | 1.8.3.1 | - | -
L-Homocysteine hydrogen-sulfide-lyase (deaminating) | H2O + Homocysteine => NH3 + 2-Oxobutyrate + H2S | cytosol | 4.4.1.2 | - | -